Riboflavin/FAD biosynthesis in Chromohalobacter salexigens DSM 3043

Genome GCF_000055785.1 (Gammaproteobacteria); 8 of 12 orthologous groups present.

- ribA, GTP cyclohydrolase II (COG0807; EC 3.5.4.25): CSAL_RS00585 (WP_011505425.1, 207 aa), CSAL_RS05965 (WP_011506474.1, 378 aa), CSAL_RS13090 (WP_011507877.1, 386 aa)
- ArfB, 2-amino-5-formylamino-6-ribosylaminopyrimidin-4-one 5'-monophosphate deformylase (COG1402; EC 3.5.1.102): CSAL_RS05960 (WP_011506473.1, 277 aa)
- RibD1, Diaminohydroxyphosphoribosylaminopyrimidine deaminase (COG0117; EC 3.5.4.26): CSAL_RS13095 (WP_011507878.1, 380 aa)
- RibD2, 5-amino-6-(5-phosphoribosylamino)uracil reductase (COG1985; EC 1.1.1.193): CSAL_RS05970 (WP_011506475.1, 283 aa), CSAL_RS13095 (WP_011507878.1, 380 aa)
- RibB, 3,4-dihydroxy-2-butanone 4-phosphate synthase (COG0108; EC 4.1.99.12): CSAL_RS13090 (WP_011507877.1, 386 aa)
- RibE, 6,7-dimethyl-8-ribityllumazine synthase (COG0054; EC 2.5.1.78): CSAL_RS13085 (WP_011507876.1, 160 aa)
- RibC, Riboflavin synthase (COG0307; EC 2.5.1.9): CSAL_RS10675 (WP_011507396.1, 204 aa)
- RibF1, FAD synthase (COG0196; EC 2.7.7.2): CSAL_RS02455 (WP_011505788.1, 355 aa)
Not found in this genome: gch3 (COG2429), RibCA (COG1731), RifK (COG1339), RibL (COG0615)
